AGORA2 Bacteroides barnesiae DSM 18169 JCM 13652: Plant polysaccharide degradation
Organism: Bacteroides barnesiae DSM 18169 JCM 13652
6 reactions and 3 genes.

1. arabinotriose arabinosidase, periplasmatic
   Arabinotriose + 2 H2O → 3 L-arabinose  (periplasm)

2. a-galactosidase (stachyose), EC 3.2.1.22
   H2O + Stachyose ⇌ D-Galactose + Raffinose  (cytosol)
   Genes: C510_RS0107010 or C510_RS0103955
   MetaNetX MNXR35877

3. Raffinose galactohydrolase, EC 3.2.1.22
   H2O + Raffinose → D-Galactose + Sucrose  (cytosol)
   Genes: C510_RS0103955 or C510_RS0107010
   MetaNetX MNXR32322

4. sucrose hydrolyzing enzyme, EC 3.2.1.26
   H2O + Sucrose → D-Fructose + D-glucose  (cytosol)
   MetaNetX MNXR93687

5. raffinose hydrolyzing enzyme, EC 3.2.1.26
   H2O + Raffinose → D-Fructose + Melibiose  (cytosol)
   Genes: C510_RS0107505
   MetaNetX MNXR84097

6. a-galactosidase (melibiose), EC 3.2.1.22
   H2O + Melibiose → D-Galactose + D-glucose  (cytosol)
   Genes: C510_RS0107010 or C510_RS0103955
   MetaNetX MNXR93706

Genes: C510_RS0107010, C510_RS0103955, C510_RS0107505